Organism: Desulfonatronospira thiodismutans ASO3-1. Proteins placed by automatic annotation (unreviewed entries).

Sub-pathway: prephenate from chorismate
Step 1 of 1: chorismate mutase (EC 5.4.99.5); prephenate dehydratase (EC 4.2.1.51). Genes: Dthio_PD2772 (D6SKZ6)
  chorismate = prephenate [RHEA:13897]
  prephenate + H(+) = 3-phenylpyruvate + CO2 + H2O [RHEA:21648]

Pathway: prephenate biosynthesis (metabolic intermediate biosynthesis) in Desulfonatronospira thiodismutans ASO3-1.
